Nucleotide interconversion in Lactobacillus panis DSM 6035
Subsystem of AGORA2 Lactobacillus panis DSM 6035, a genome-scale metabolic model of Lactobacillus panis DSM 6035, version 2.01. It holds 48 reactions and 26 genes.
Reactions are grouped by the subsystem they have in other AGORA2 strains.

1. Adenylate Kinase, EC 2.7.4.3
   AMP + ATP <=> 2 ADP  (cytoplasm)
   Genes: FD32_RS02520

2. adenylate kinase (Inorganic triphosphate), EC 2.7.4.3
   AMP + triphosphate(5-) <=> ADP + Diphosphate  (cytoplasm)
   Genes: FD32_RS02520

3. ADPribose Diphosphatase, EC 3.6.1.13
   ADPribose + H2O => AMP + 2 H+ + alpha-D-Ribose 5-phosphate  (cytoplasm)
   Genes: FD32_RS08720 or FD32_RS09580

4. 3, 5-Bisphosphate Nucleotidase, EC 3.1.3.7, 3.1.3.97
   H2O + adenosine 3,5-bismonophosphate(4-) => AMP + phosphate  (cytoplasm)

5. ATPcytidine 5-Phosphotransferase, EC 2.7.1.213, 2.7.1.48
   ATP + Cytidine => ADP + CMP + H+  (cytoplasm)
   Genes: FD32_RS09150

6. cytidine kinase (GTP), EC 2.7.1.213, 2.7.1.48
   Cytidine + GTP => CMP + GDP + H+  (cytoplasm)
   Genes: FD32_RS09150

7. Cytidylate Kinase (CMP), EC 2.7.4.14, 2.7.4.25
   ATP + CMP <=> ADP + CDP  (cytoplasm)
   Genes: FD32_RS08840

8. Nucleoside-Diphosphate Kinase (ATP:CDP), EC 2.7.4.6
   ATP + CDP <=> ADP + CTP  (cytoplasm)
   Genes: FD32_RS03350

9. ribonucleoside-triphosphate reductase (CTP), EC 1.17.4.2
   CTP + Reduced thioredoxin => dCTP + H2O + Oxidized thioredoxin  (cytoplasm)
   Genes: FD32_RS09430

10. Nucleoside-Diphosphate Kinase (ATP:dCDP), EC 2.7.4.6
   ATP + dCDP <=> ADP + dCTP  (cytoplasm)
   Genes: FD32_RS03350

11. Ribonucleoside-Diphosphate Reductase (CDP), EC 1.17.4.1
   CDP + Reduced thioredoxin => dCDP + H2O + Oxidized thioredoxin  (cytoplasm)
   Genes: FD32_RS01370 and FD32_RS01885 and FD32_RS01880

12. Cytidylate Kinase (dCMP), EC 2.7.4.13, 2.7.4.14, 2.7.4.25
   ATP + dCMP <=> ADP + dCDP  (cytoplasm)
   Genes: FD32_RS08840

13. Deoxyadenosine Kinase, EC 2.7.1.145, 2.7.1.74, 2.7.1.76
   ATP + 2-deoxyadenosine => ADP + dAMP(2-) + H+  (cytoplasm)
   Genes: (FD32_RS07335 or FD32_RS02305) and (FD32_RS07335 or FD32_RS02305)

14. ATP:AMP Phosphotransferase Ec:2.7.4.11
   ATP + dAMP(2-) <=> ADP + dADP  (cytoplasm)
   Genes: FD32_RS02520

15. guanylate kinase (GMPdATP), EC 2.7.4.8
   dATP + GMP <=> dADP + GDP  (cytoplasm)
   Genes: FD32_RS06030 or FD32_RS01005

16. Nucleoside-Diphosphate Kinase (ATP:dADP), EC 2.7.4.6
   ATP + dADP <=> ADP + dATP  (cytoplasm)
   Genes: FD32_RS03350

17. Deoxyuridine Kinase (ATP:Deoxyuridine), EC 2.7.1.145, 2.7.1.21
   ATP + Deoxyuridine => ADP + dUMP + H+  (cytoplasm)
   Genes: FD32_RS06635

18. Thymidylate Synthase, EC 2.1.1.45
   dUMP + 5,10-Methylenetetrahydrofolate => 7,8-Dihydrofolate + dTMP  (cytoplasm)
   Genes: FD32_RS08800

19. DTMP Kinase, EC 2.7.4.12, 2.7.4.13, 2.7.4.9
   ATP + dTMP => ADP + dTDP  (cytoplasm)
   Genes: FD32_RS01845

20. Nucleoside-Diphosphate Kinase (ATP:dTDP), EC 2.7.4.6
   ATP + dTDP <=> ADP + dTTP  (cytoplasm)
   Genes: FD32_RS03350

21. Deoxyuridine Phosphorylase, EC 2.4.2.1, 2.4.2.2, 2.4.2.3, 2.4.2.4
   Deoxyuridine + phosphate <=> 2-Deoxy-D-ribose 1-phosphate + uracil  (cytoplasm)
   Genes: FD32_RS01655 or FD32_RS00730 or FD32_RS00725

22. GMP Synthase, EC 6.3.5.2
   ATP + L-glutamine + H2O + Xanthosine 5-phosphate => AMP + L-glutamate + GMP + 2 H+ + Diphosphate  (cytoplasm)
   Genes: FD32_RS04990

23. Guanylate Kinase (GMP:ATP), EC 2.7.4.8
   ATP + GMP <=> ADP + GDP  (cytoplasm)
   Genes: FD32_RS01005 or FD32_RS06030

24. GMP Reductase, EC 1.7.1.7
   GMP + 2 H+ + NADPH => IMP + NADP+ + Ammonium  (cytoplasm)
   Genes: FD32_RS03420

25. Adenylosuccinate Synthase, EC 6.3.4.4
   L-aspartate + GTP + IMP => N6-(1,2-Dicarboxyethyl)-AMP + GDP + 2 H+ + phosphate  (cytoplasm)
   Genes: FD32_RS03415

26. Guanosine ribohydrolase, EC 3.2.2.1
   Guanosine + H2O => Guanine + D-ribose  (cytoplasm)
   Genes: FD32_RS00665 or FD32_RS09315

27. Inosine hydrolase, EC 3.2.2.8
   H2O + Inosine => Hypoxanthine + D-ribose  (cytoplasm)
   Genes: FD32_RS09315 or FD32_RS00665

28. Nucleoside-Diphosphate Kinase (ATP:GDP), EC 2.7.4.6
   ATP + GDP <=> ADP + GTP  (cytoplasm)
   Genes: FD32_RS03350

29. Nucleoside-Diphosphate Kinase (ATP:UDP), EC 2.7.4.6
   ATP + UDP <=> ADP + UTP  (cytoplasm)
   Genes: FD32_RS03350

30. CTP Synthase (NH3), EC 6.3.4.2
   ATP + Ammonium + UTP => ADP + CTP + 2 H+ + phosphate  (cytoplasm)
   Genes: FD32_RS05225

31. UTPcytidine 5-phosphotransferase, EC 2.7.1.48
   Cytidine + UTP => CMP + H+ + UDP  (cytoplasm)
   Genes: FD32_RS09150

32. ribonucleoside-triphosphate reductase (UTP), EC 1.17.4.2
   Reduced thioredoxin + UTP => dUTP + H2O + Oxidized thioredoxin  (cytoplasm)
   Genes: FD32_RS09430

33. Nucleoside-Diphosphate Kinase (ATP:dUDP), EC 2.7.4.6
   ATP + dUDP <=> ADP + dUTP  (cytoplasm)
   Genes: FD32_RS03350

34. Purine-Nucleoside Phosphorylase (Adenosine), EC 2.4.2.1
   Adenosine + phosphate <=> Adenine + alpha-D-Ribose 1-phosphate  (cytoplasm)
   Genes: FD32_RS00730 or FD32_RS01655

35. Purine-Nucleoside Phosphorylase (Xanthosine), EC 2.4.2.-, 2.4.2.1
   phosphate + xanthosine <=> alpha-D-Ribose 1-phosphate + Xanthine  (cytoplasm)
   Genes: FD32_RS00730 or FD32_RS01655

36. Ribonucleoside-Diphosphate Reductase (ADP), EC 1.17.4.1
   ADP + Reduced thioredoxin => dADP + H2O + Oxidized thioredoxin  (cytoplasm)
   Genes: FD32_RS01880 and FD32_RS01885 and FD32_RS01370

37. Ribonucleoside-Diphosphate Reductase (GDP), EC 1.17.4.1
   GDP + Reduced thioredoxin => dGDP + H2O + Oxidized thioredoxin  (cytoplasm)
   Genes: FD32_RS01880 and FD32_RS01885 and FD32_RS01370

38. Deoxyguanylate Kinase (dGMP:ATP), EC 2.7.4.12, 2.7.4.13, 2.7.4.8
   ATP + dGMP <=> ADP + dGDP  (cytoplasm)
   Genes: FD32_RS01005 or FD32_RS06030

39. Nucleoside-Diphosphate Kinase (ATP:dGDP), EC 2.7.4.6
   ATP + dGDP <=> ADP + dGTP  (cytoplasm)
   Genes: FD32_RS03350

40. Ribonucleoside-Diphosphate Reductase (UDP), EC 1.17.4.1
   Reduced thioredoxin + UDP => dUDP + H2O + Oxidized thioredoxin  (cytoplasm)
   Genes: FD32_RS01885 and FD32_RS01370 and FD32_RS01880

41. ribonucleoside-triphosphate reductase (ATP), EC 1.17.4.2
   ATP + Reduced thioredoxin => dATP + H2O + Oxidized thioredoxin  (cytoplasm)
   Genes: FD32_RS09430

42. ribonucleoside-triphosphate reductase (GTP), EC 1.17.4.2
   GTP + Reduced thioredoxin => dGTP + H2O + Oxidized thioredoxin  (cytoplasm)
   Genes: FD32_RS09430

43. Thymidine Kinase (ATP:Thymidine), EC 2.7.1.145, 2.7.1.21
   ATP + Thymidine => ADP + dTMP + H+  (cytoplasm)
   Genes: FD32_RS06635

44. UMP Kinase, EC 2.7.4.14, 2.7.4.22, 2.7.4.4
   ATP + UMP <=> ADP + UDP  (cytoplasm)

45. Xanthosine hydrolase, EC 3.2.2.8
   H2O + xanthosine => D-ribose + Xanthine  (cytoplasm)
   Genes: FD32_RS09315 or FD32_RS00665

46. ATP:Deoxyguanosine 5-Phosphotransferase, EC 2.7.1.113
   ATP + Deoxyguanosine => ADP + dGMP + H+  (cytoplasm)
   Genes: (FD32_RS02305 or FD32_RS07335) and (FD32_RS07335 or FD32_RS02305)

47. ITPcytidine 5-phosphotransferase, EC 2.7.4.14
   Cytidine + ITP(3-) => CMP + H+ + IDP(3-)  (cytoplasm)
   Genes: FD32_RS08840

48. Nucleoside-Diphosphate Kinase (ATP:IDP), EC 2.7.4.6
   ATP + IDP(3-) <=> ADP + ITP(3-)  (cytoplasm)
   Genes: FD32_RS03350